Reactions with no subsystem in Naumovozyma castellii (part 7 of 11)
Subsystem of Naumovozyma_castellii (Yeast-Species-GEMs, models), a genome-scale metabolic model of Naumovozyma castellii. It holds 1841 reactions and 362 genes.

- ceramide-2 (C24) [Golgi] + 1-phosphatidyl-1D-myo-inositol (1-18:1, 2-18:1) [Golgi membrane] => inositol-P-ceramide B (C24) [Golgi] + diglyceride (1-18:1, 2-18:1) [Golgi membrane]. IPC synthase (PI (1-18:1, 2-18:1) ceramide-2 (C24)) (EC 2.-.-.-), encoded by (G0VH49_NAUCC and NCAS0E02500) or (G0VH49_NAUCC and G0V6M4_NAUCC).
- ceramide-2 (C26) [Golgi] + 1-phosphatidyl-1D-myo-inositol (1-18:1, 2-18:1) [Golgi membrane] => inositol-P-ceramide B (C26) [Golgi] + diglyceride (1-18:1, 2-18:1) [Golgi membrane]. IPC synthase (PI (1-18:1, 2-18:1) ceramide-2 (C26)) (EC 2.-.-.-), encoded by (G0VH49_NAUCC and NCAS0E02500) or (G0VH49_NAUCC and G0V6M4_NAUCC).
- ceramide-4 (C24) [Golgi] + 1-phosphatidyl-1D-myo-inositol (1-18:1, 2-18:1) [Golgi membrane] => inositol-P-ceramide D (C24) [Golgi] + diglyceride (1-18:1, 2-18:1) [Golgi membrane]. IPC synthase (PI (1-18:1, 2-18:1) ceramide-4 (C24)) (EC 2.-.-.-), encoded by (G0VH49_NAUCC and NCAS0E02500) or (G0VH49_NAUCC and G0V6M4_NAUCC).
- ceramide-4 (C26) [Golgi] + 1-phosphatidyl-1D-myo-inositol (1-18:1, 2-18:1) [Golgi membrane] => inositol-P-ceramide D (C26) [Golgi] + diglyceride (1-18:1, 2-18:1) [Golgi membrane]. IPC synthase (PI (1-18:1, 2-18:1) ceramide-4 (C26)) (EC 2.-.-.-), encoded by (G0VH49_NAUCC and NCAS0E02500) or (G0VH49_NAUCC and G0V6M4_NAUCC).
- 1-phosphatidyl-1D-myo-inositol (1-18:1, 2-18:1) [endoplasmic reticulum membrane] <=> 1-phosphatidyl-1D-myo-inositol (1-18:1, 2-18:1) [vacuolar membrane]. 1-phosphatidyl-1D-myo-inositol (1-18:1, 2-18:1) transport, ER membrane-vacuolar membrane, no gene assigned.
- 1-phosphatidyl-1D-myo-inositol (1-18:1, 2-18:1) [endoplasmic reticulum membrane] <=> 1-phosphatidyl-1D-myo-inositol (1-18:1, 2-18:1) [cell envelope]. 1-phosphatidyl-1D-myo-inositol (1-18:1, 2-18:1) transport, ER membrane-cell envelope, no gene assigned.
- 1-phosphatidyl-1D-myo-inositol (1-18:1, 2-18:1) [endoplasmic reticulum membrane] <=> 1-phosphatidyl-1D-myo-inositol (1-18:1, 2-18:1) [nucleus]. 1-phosphatidyl-1D-myo-inositol (1-18:1, 2-18:1) transport, ER membrane-nucleus, no gene assigned.
- sn-glycero-3-phosphocholine [endoplasmic reticulum membrane] <=> sn-glycero-3-phosphocholine [cytoplasm]. sn-glycero-3-phosphocholine transport, ER membrane-cytoplasm, no gene assigned.
- lauroyl-CoA [cytoplasm] <=> lauroyl-CoA [lipid particle]. lauroyl-CoA transport, cytoplasm-lipid particle, no gene assigned.
- myristoyl-CoA [cytoplasm] <=> myristoyl-CoA [lipid particle]. myristoyl-CoA transport, cytoplasm-lipid particle, no gene assigned.
- palmitoyl-CoA [cytoplasm] <=> palmitoyl-CoA [lipid particle]. palmitoyl-CoA transport, cytoplasm-lipid particle, no gene assigned.
- palmitoleoyl-CoA(4-) [cytoplasm] <=> palmitoleoyl-CoA(4-) [lipid particle]. palmitoleoyl-CoA transport, cytoplasm-lipid particle, no gene assigned.
- stearoyl-CoA [cytoplasm] <=> stearoyl-CoA [lipid particle]. stearoyl-CoA transport, cytoplasm-lipid particle, no gene assigned.
- oleoyl-CoA [cytoplasm] <=> oleoyl-CoA [lipid particle]. oleoyl-CoA transport, cytoplasm-lipid particle, no gene assigned.
- glycerol 3-phosphate [cytoplasm] <=> glycerol 3-phosphate [lipid particle]. glycerol 3-phosphate transport, cytoplasm-lipid particle, no gene assigned.
- NADPH [cytoplasm] <=> NADPH [lipid particle]. NADPH transport, cytoplasm-lipid particle, no gene assigned.
- ATP [cytoplasm] <=> ATP [lipid particle]. ATP transport, cytoplasm-lipid particle, no gene assigned.
- AMP [cytoplasm] <=> AMP [lipid particle]. AMP transport, cytoplasm-lipid particle, no gene assigned.
- diphosphate [cytoplasm] <=> diphosphate [lipid particle]. diphosphate transport, cytoplasm-lipid particle, no gene assigned.
- H2O [cytoplasm] <=> H2O [lipid particle]. H2O transport, cytoplasm-lipid particle, no gene assigned.
- glycerol [lipid particle] <=> glycerol [cytoplasm]. glycerol transport, lipid particle-cytoplasm, no gene assigned.
- glycerol [cytoplasm] => glycerol [extracellular]. glycerol transport via channel, encoded by G0V5X0_NAUCC or NCAS0C05890.
- glycerol [extracellular] + H+ [extracellular] => glycerol [cytoplasm] + H+ [cytoplasm]. glycerol transport, encoded by G0VIT2_NAUCC.
- ATP [cytoplasm] <=> ATP [cell envelope]. ATP transport, cytoplasm-cell envelope, no gene assigned.
- ADP [cytoplasm] <=> ADP [cell envelope]. ADP transport, cytoplasm-cell envelope, no gene assigned.
- H+ [cytoplasm] <=> H+ [cell envelope]. H+ transport, cytoplasm-cell envelope, no gene assigned.
- H2O [cytoplasm] <=> H2O [cell envelope]. H2O transport, cytoplasm-cell envelope, encoded by G0VJH1_NAUCC.
- phosphate [cytoplasm] <=> phosphate [cell envelope]. phosphate transport, cytoplasm-cell envelope, encoded by G0VKE9_NAUCC or G0VAR1_NAUCC or G0V6C9_NAUCC or NCAS0C00270 or NCAS0C00270.
- icosanoyl-CoA [cell envelope] <=> icosanoyl-CoA [cytoplasm]. icosanoyl-CoA transport, cell envelope-cytoplasm, no gene assigned.
- icosanoyl-CoA [cytoplasm] <=> icosanoyl-CoA [endoplasmic reticulum membrane]. icosanoyl-CoA transport, cytoplasm-ER membrane, no gene assigned.
- tetracosanoyl-CoA [cell envelope] <=> tetracosanoyl-CoA [cytoplasm]. tetracosanoyl-CoA transport, cell envelope-cytoplasm, no gene assigned.
- tetracosanoyl-CoA [cytoplasm] <=> tetracosanoyl-CoA [endoplasmic reticulum]. tetracosanoyl-CoA transport, no gene assigned.
- tetracosanoyl-CoA [cytoplasm] <=> tetracosanoyl-CoA [endoplasmic reticulum membrane]. tetracosanoyl-CoA transport, cytoplasm-ER membrane, no gene assigned.
- CoA + ATP + lignoceric acid <=> tetracosanoyl-CoA + AMP + diphosphate in the endoplasmic reticulum membrane. fatty-acid--CoA ligase (lignoceric acid), ER membrane, encoded by G0VK12_NAUCC.
- tetracosanoyl-CoA [lipid particle] <=> tetracosanoyl-CoA [cytoplasm]. tetracosanoyl-CoA transport, lipid particle-cytoplasm, no gene assigned.
- hexacosanoyl-CoA [cell envelope] <=> hexacosanoyl-CoA [cytoplasm]. hexacosanoyl-CoA transport, cell envelope-cytoplasm, no gene assigned.
- hexacosanoyl-CoA [cytoplasm] <=> hexacosanoyl-CoA [endoplasmic reticulum]. hexacosanoyl-CoA transport, no gene assigned.
- hexacosanoyl-CoA [cytoplasm] <=> hexacosanoyl-CoA [endoplasmic reticulum membrane]. hexacosanoyl-CoA transport, cytoplasm-ER membrane, no gene assigned.
- CoA + ATP + cerotic acid <=> hexacosanoyl-CoA + AMP + diphosphate in the endoplasmic reticulum membrane. fatty-acid--CoA ligase (cerotic acid), ER membrane, encoded by G0VK12_NAUCC.
- hexacosanoyl-CoA [lipid particle] <=> hexacosanoyl-CoA [cytoplasm]. hexacosanoyl-CoA transport, lipid particle-cytoplasm, no gene assigned.
- 1-phosphatidyl-1D-myo-inositol 4,5-bisphosphate (1-16:0, 2-16:1) [cell envelope] <=> 1-phosphatidyl-1D-myo-inositol 4,5-bisphosphate (1-16:0, 2-16:1) [cytoplasm]. 1-phosphatidyl-1D-myo-inositol 4,5-bisphosphate (1-16:0, 2-16:1) transport, cell envelope-cytoplasm, no gene assigned.
- 1-phosphatidyl-1D-myo-inositol 4,5-bisphosphate (1-16:0, 2-16:1) [nucleus] <=> 1-phosphatidyl-1D-myo-inositol 4,5-bisphosphate (1-16:0, 2-16:1) [cytoplasm]. 1-phosphatidyl-1D-myo-inositol 4,5-bisphosphate (1-16:0, 2-16:1) transport, nucleus-cytoplasm, no gene assigned.
- 1-phosphatidyl-1D-myo-inositol 4,5-bisphosphate (1-16:1, 2-16:1) [cell envelope] <=> 1-phosphatidyl-1D-myo-inositol 4,5-bisphosphate (1-16:1, 2-16:1) [cytoplasm]. 1-phosphatidyl-1D-myo-inositol 4,5-bisphosphate (1-16:1, 2-16:1) transport, cell envelope-cytoplasm, no gene assigned.
- 1-phosphatidyl-1D-myo-inositol 4,5-bisphosphate (1-16:1, 2-16:1) [nucleus] <=> 1-phosphatidyl-1D-myo-inositol 4,5-bisphosphate (1-16:1, 2-16:1) [cytoplasm]. 1-phosphatidyl-1D-myo-inositol 4,5-bisphosphate (1-16:1, 2-16:1) transport, nucleus-cytoplasm, no gene assigned.
- 1-phosphatidyl-1D-myo-inositol 4,5-bisphosphate (1-18:0, 2-16:1) [cell envelope] <=> 1-phosphatidyl-1D-myo-inositol 4,5-bisphosphate (1-18:0, 2-16:1) [cytoplasm]. 1-phosphatidyl-1D-myo-inositol 4,5-bisphosphate (1-18:0, 2-16:1) transport, cell envelope-cytoplasm, no gene assigned.
- 1-phosphatidyl-1D-myo-inositol 4,5-bisphosphate (1-18:0, 2-16:1) [nucleus] <=> 1-phosphatidyl-1D-myo-inositol 4,5-bisphosphate (1-18:0, 2-16:1) [cytoplasm]. 1-phosphatidyl-1D-myo-inositol 4,5-bisphosphate (1-18:0, 2-16:1) transport, nucleus-cytoplasm, no gene assigned.
- 1-phosphatidyl-1D-myo-inositol 4,5-bisphosphate (1-18:1, 2-16:1) [cell envelope] <=> 1-phosphatidyl-1D-myo-inositol 4,5-bisphosphate (1-18:1, 2-16:1) [cytoplasm]. 1-phosphatidyl-1D-myo-inositol 4,5-bisphosphate (1-18:1, 2-16:1) transport, cell envelope-cytoplasm, no gene assigned.
- 1-phosphatidyl-1D-myo-inositol 4,5-bisphosphate (1-18:1, 2-16:1) [nucleus] <=> 1-phosphatidyl-1D-myo-inositol 4,5-bisphosphate (1-18:1, 2-16:1) [cytoplasm]. 1-phosphatidyl-1D-myo-inositol 4,5-bisphosphate (1-18:1, 2-16:1) transport, nucleus-cytoplasm, no gene assigned.
- 1-phosphatidyl-1D-myo-inositol 4,5-bisphosphate (1-16:0, 2-18:1) [cell envelope] <=> 1-phosphatidyl-1D-myo-inositol 4,5-bisphosphate (1-16:0, 2-18:1) [cytoplasm]. 1-phosphatidyl-1D-myo-inositol 4,5-bisphosphate (1-16:0, 2-18:1) transport, cell envelope-cytoplasm, no gene assigned.
- 1-phosphatidyl-1D-myo-inositol 4,5-bisphosphate (1-16:0, 2-18:1) [nucleus] <=> 1-phosphatidyl-1D-myo-inositol 4,5-bisphosphate (1-16:0, 2-18:1) [cytoplasm]. 1-phosphatidyl-1D-myo-inositol 4,5-bisphosphate (1-16:0, 2-18:1) transport, nucleus-cytoplasm, no gene assigned.
- 1-phosphatidyl-1D-myo-inositol 4,5-bisphosphate (1-16:1, 2-18:1) [cell envelope] <=> 1-phosphatidyl-1D-myo-inositol 4,5-bisphosphate (1-16:1, 2-18:1) [cytoplasm]. 1-phosphatidyl-1D-myo-inositol 4,5-bisphosphate (1-16:1, 2-18:1) transport, cell envelope-cytoplasm, no gene assigned.
- 1-phosphatidyl-1D-myo-inositol 4,5-bisphosphate (1-16:1, 2-18:1) [nucleus] <=> 1-phosphatidyl-1D-myo-inositol 4,5-bisphosphate (1-16:1, 2-18:1) [cytoplasm]. 1-phosphatidyl-1D-myo-inositol 4,5-bisphosphate (1-16:1, 2-18:1) transport, nucleus-cytoplasm, no gene assigned.
- 1-phosphatidyl-1D-myo-inositol 4,5-bisphosphate (1-18:0, 2-18:1) [cell envelope] <=> 1-phosphatidyl-1D-myo-inositol 4,5-bisphosphate (1-18:0, 2-18:1) [cytoplasm]. 1-phosphatidyl-1D-myo-inositol 4,5-bisphosphate (1-18:0, 2-18:1) transport, cell envelope-cytoplasm, no gene assigned.
- 1-phosphatidyl-1D-myo-inositol 4,5-bisphosphate (1-18:0, 2-18:1) [nucleus] <=> 1-phosphatidyl-1D-myo-inositol 4,5-bisphosphate (1-18:0, 2-18:1) [cytoplasm]. 1-phosphatidyl-1D-myo-inositol 4,5-bisphosphate (1-18:0, 2-18:1) transport, nucleus-cytoplasm, no gene assigned.
- 1-phosphatidyl-1D-myo-inositol 4,5-bisphosphate (1-18:1, 2-18:1) [cell envelope] <=> 1-phosphatidyl-1D-myo-inositol 4,5-bisphosphate (1-18:1, 2-18:1) [cytoplasm]. 1-phosphatidyl-1D-myo-inositol 4,5-bisphosphate (1-18:1, 2-18:1) transport, cell envelope-cytoplasm, no gene assigned.
- 1-phosphatidyl-1D-myo-inositol 4,5-bisphosphate (1-18:1, 2-18:1) [nucleus] <=> 1-phosphatidyl-1D-myo-inositol 4,5-bisphosphate (1-18:1, 2-18:1) [cytoplasm]. 1-phosphatidyl-1D-myo-inositol 4,5-bisphosphate (1-18:1, 2-18:1) transport, nucleus-cytoplasm, no gene assigned.
- 1-phosphatidyl-1D-myo-inositol 4-phosphate (1-16:0, 2-16:1) [cell envelope] <=> 1-phosphatidyl-1D-myo-inositol 4-phosphate (1-16:0, 2-16:1) [cytoplasm]. 1-phosphatidyl-1D-myo-inositol 4-phosphate (1-16:0, 2-16:1) transport, cell envelope-cytoplasm, no gene assigned.
- 1-phosphatidyl-1D-myo-inositol 4-phosphate (1-16:1, 2-16:1) [cell envelope] <=> 1-phosphatidyl-1D-myo-inositol 4-phosphate (1-16:1, 2-16:1) [cytoplasm]. 1-phosphatidyl-1D-myo-inositol 4-phosphate (1-16:1, 2-16:1) transport, cell envelope-cytoplasm, no gene assigned.
- 1-phosphatidyl-1D-myo-inositol 4-phosphate (1-18:0, 2-16:1) [cell envelope] <=> 1-phosphatidyl-1D-myo-inositol 4-phosphate (1-18:0, 2-16:1) [cytoplasm]. 1-phosphatidyl-1D-myo-inositol 4-phosphate (1-18:0, 2-16:1) transport, cell envelope-cytoplasm, no gene assigned.
- 1-phosphatidyl-1D-myo-inositol 4-phosphate (1-18:1, 2-16:1) [cell envelope] <=> 1-phosphatidyl-1D-myo-inositol 4-phosphate (1-18:1, 2-16:1) [cytoplasm]. 1-phosphatidyl-1D-myo-inositol 4-phosphate (1-18:1, 2-16:1) transport, cell envelope-cytoplasm, no gene assigned.
- 1-phosphatidyl-1D-myo-inositol 4-phosphate (1-16:0, 2-18:1) [cell envelope] <=> 1-phosphatidyl-1D-myo-inositol 4-phosphate (1-16:0, 2-18:1) [cytoplasm]. 1-phosphatidyl-1D-myo-inositol 4-phosphate (1-16:0, 2-18:1) transport, cell envelope-cytoplasm, no gene assigned.
- 1-phosphatidyl-1D-myo-inositol 4-phosphate (1-16:1, 2-18:1) [cell envelope] <=> 1-phosphatidyl-1D-myo-inositol 4-phosphate (1-16:1, 2-18:1) [cytoplasm]. 1-phosphatidyl-1D-myo-inositol 4-phosphate (1-16:1, 2-18:1) transport, cell envelope-cytoplasm, no gene assigned.
- 1-phosphatidyl-1D-myo-inositol 4-phosphate (1-18:0, 2-18:1) [cell envelope] <=> 1-phosphatidyl-1D-myo-inositol 4-phosphate (1-18:0, 2-18:1) [cytoplasm]. 1-phosphatidyl-1D-myo-inositol 4-phosphate (1-18:0, 2-18:1) transport, cell envelope-cytoplasm, no gene assigned.
- 1-phosphatidyl-1D-myo-inositol 4-phosphate (1-18:1, 2-18:1) [cell envelope] <=> 1-phosphatidyl-1D-myo-inositol 4-phosphate (1-18:1, 2-18:1) [cytoplasm]. 1-phosphatidyl-1D-myo-inositol 4-phosphate (1-18:1, 2-18:1) transport, cell envelope-cytoplasm, no gene assigned.
- diglyceride (1-16:0, 2-16:1) [nucleus] <=> diglyceride (1-16:0, 2-16:1) [cytoplasm]. diglyceride (1-16:0, 2-16:1) transport, nucleus-cytoplasm, no gene assigned.
- diglyceride (1-16:0, 2-16:1) [cytoplasm] <=> diglyceride (1-16:0, 2-16:1) [endoplasmic reticulum membrane]. diglyceride (1-16:0, 2-16:1) transport, cytoplasm-ER membrane, no gene assigned.
- diglyceride (1-16:0, 2-16:1) [endoplasmic reticulum membrane] => 0.568922 diglyceride backbone [endoplasmic reticulum membrane] + 0.256429 C16:0 chain [cytoplasm] + 0.254413 C16:1 chain [cytoplasm]. diglyceride (1-16:0, 2-16:1) [endoplasmic reticulum membrane] SLIME rxn, no gene assigned. NOTES: pseudo-reaction part of the SLIMEr formalism (PR #112); units in mg/gDWh
- diglyceride backbone [endoplasmic reticulum membrane] => diglyceride backbone [cytoplasm]. diglyceride transport, no gene assigned. NOTES: pseudo-reaction part of the SLIMEr formalism (PR #112); units in mg/gDWh
- diglyceride (1-16:0, 2-16:1) [cytoplasm] <=> diglyceride (1-16:0, 2-16:1) [lipid particle]. diglyceride (1-16:0, 2-16:1) transport, cytoplasm-lipid particle, no gene assigned.
- diglyceride (1-16:0, 2-16:1) [mitochondrial membrane] <=> diglyceride (1-16:0, 2-16:1) [cytoplasm]. diglyceride (1-16:0, 2-16:1) transport, mitochondrial membrane-cytoplasm, no gene assigned.
- diglyceride (1-16:1, 2-16:1) [nucleus] <=> diglyceride (1-16:1, 2-16:1) [cytoplasm]. diglyceride (1-16:1, 2-16:1) transport, nucleus-cytoplasm, no gene assigned.
- diglyceride (1-16:1, 2-16:1) [cytoplasm] <=> diglyceride (1-16:1, 2-16:1) [endoplasmic reticulum membrane]. diglyceride (1-16:1, 2-16:1) transport, cytoplasm-ER membrane, no gene assigned.
- diglyceride (1-16:1, 2-16:1) [endoplasmic reticulum membrane] => 0.56489 diglyceride backbone [endoplasmic reticulum membrane] + 0.508826 C16:1 chain [cytoplasm]. diglyceride (1-16:1, 2-16:1) [endoplasmic reticulum membrane] SLIME rxn, no gene assigned. NOTES: pseudo-reaction part of the SLIMEr formalism (PR #112); units in mg/gDWh
- diglyceride (1-16:1, 2-16:1) [cytoplasm] <=> diglyceride (1-16:1, 2-16:1) [lipid particle]. diglyceride (1-16:1, 2-16:1) transport, cytoplasm-lipid particle, no gene assigned.
- diglyceride (1-16:1, 2-16:1) [mitochondrial membrane] <=> diglyceride (1-16:1, 2-16:1) [cytoplasm]. diglyceride (1-16:1, 2-16:1) transport, mitochondrial membrane-cytoplasm, no gene assigned.
- diglyceride (1-18:0, 2-16:1) [nucleus] <=> diglyceride (1-18:0, 2-16:1) [cytoplasm]. diglyceride (1-18:0, 2-16:1) transport, nucleus-cytoplasm, no gene assigned.
- diglyceride (1-18:0, 2-16:1) [cytoplasm] <=> diglyceride (1-18:0, 2-16:1) [endoplasmic reticulum membrane]. diglyceride (1-18:0, 2-16:1) transport, cytoplasm-ER membrane, no gene assigned.
- diglyceride (1-18:0, 2-16:1) [endoplasmic reticulum membrane] => 0.59496 diglyceride backbone [endoplasmic reticulum membrane] + 0.254413 C16:1 chain [cytoplasm] + 0.284483 C18:0 chain [cytoplasm]. diglyceride (1-18:0, 2-16:1) [endoplasmic reticulum membrane] SLIME rxn, no gene assigned. NOTES: pseudo-reaction part of the SLIMEr formalism (PR #112); units in mg/gDWh
- diglyceride (1-18:0, 2-16:1) [cytoplasm] <=> diglyceride (1-18:0, 2-16:1) [lipid particle]. diglyceride (1-18:0, 2-16:1) transport, cytoplasm-lipid particle, no gene assigned.
- diglyceride (1-18:0, 2-16:1) [mitochondrial membrane] <=> diglyceride (1-18:0, 2-16:1) [cytoplasm]. diglyceride (1-18:0, 2-16:1) transport, mitochondrial membrane-cytoplasm, no gene assigned.
- diglyceride (1-18:1, 2-16:1) [nucleus] <=> diglyceride (1-18:1, 2-16:1) [cytoplasm]. diglyceride (1-18:1, 2-16:1) transport, nucleus-cytoplasm, no gene assigned.
- diglyceride (1-18:1, 2-16:1) [cytoplasm] <=> diglyceride (1-18:1, 2-16:1) [endoplasmic reticulum membrane]. diglyceride (1-18:1, 2-16:1) transport, cytoplasm-ER membrane, no gene assigned.
- diglyceride (1-18:1, 2-16:1) [endoplasmic reticulum membrane] => 0.592944 diglyceride backbone [endoplasmic reticulum membrane] + 0.254413 C16:1 chain [cytoplasm] + 0.282467 C18:1 chain [cytoplasm]. diglyceride (1-18:1, 2-16:1) [endoplasmic reticulum membrane] SLIME rxn, no gene assigned. NOTES: pseudo-reaction part of the SLIMEr formalism (PR #112); units in mg/gDWh
- diglyceride (1-18:1, 2-16:1) [cytoplasm] <=> diglyceride (1-18:1, 2-16:1) [lipid particle]. diglyceride (1-18:1, 2-16:1) transport, cytoplasm-lipid particle, no gene assigned.
- diglyceride (1-18:1, 2-16:1) [mitochondrial membrane] <=> diglyceride (1-18:1, 2-16:1) [cytoplasm]. diglyceride (1-18:1, 2-16:1) transport, mitochondrial membrane-cytoplasm, no gene assigned.
- diglyceride (1-16:0, 2-18:1) [nucleus] <=> diglyceride (1-16:0, 2-18:1) [cytoplasm]. diglyceride (1-16:0, 2-18:1) transport, nucleus-cytoplasm, no gene assigned.
- diglyceride (1-16:0, 2-18:1) [cytoplasm] <=> diglyceride (1-16:0, 2-18:1) [endoplasmic reticulum membrane]. diglyceride (1-16:0, 2-18:1) transport, cytoplasm-ER membrane, no gene assigned.
- diglyceride (1-16:0, 2-18:1) [endoplasmic reticulum membrane] => 0.59496 diglyceride backbone [endoplasmic reticulum membrane] + 0.256429 C16:0 chain [cytoplasm] + 0.282467 C18:1 chain [cytoplasm]. diglyceride (1-16:0, 2-18:1) [endoplasmic reticulum membrane] SLIME rxn, no gene assigned. NOTES: pseudo-reaction part of the SLIMEr formalism (PR #112); units in mg/gDWh
- diglyceride (1-16:0, 2-18:1) [cytoplasm] <=> diglyceride (1-16:0, 2-18:1) [lipid particle]. diglyceride (1-16:0, 2-18:1) transport, cytoplasm-lipid particle, no gene assigned.
- diglyceride (1-16:0, 2-18:1) [mitochondrial membrane] <=> diglyceride (1-16:0, 2-18:1) [cytoplasm]. diglyceride (1-16:0, 2-18:1) transport, mitochondrial membrane-cytoplasm, no gene assigned.
- diglyceride (1-16:1, 2-18:1) [nucleus] <=> diglyceride (1-16:1, 2-18:1) [cytoplasm]. diglyceride (1-16:1, 2-18:1) transport, nucleus-cytoplasm, no gene assigned.
- diglyceride (1-16:1, 2-18:1) [cytoplasm] <=> diglyceride (1-16:1, 2-18:1) [endoplasmic reticulum membrane]. diglyceride (1-16:1, 2-18:1) transport, cytoplasm-ER membrane, no gene assigned.
- diglyceride (1-16:1, 2-18:1) [endoplasmic reticulum membrane] => 0.592944 diglyceride backbone [endoplasmic reticulum membrane] + 0.254413 C16:1 chain [cytoplasm] + 0.282467 C18:1 chain [cytoplasm]. diglyceride (1-16:1, 2-18:1) [endoplasmic reticulum membrane] SLIME rxn, no gene assigned. NOTES: pseudo-reaction part of the SLIMEr formalism (PR #112); units in mg/gDWh
- diglyceride (1-16:1, 2-18:1) [cytoplasm] <=> diglyceride (1-16:1, 2-18:1) [lipid particle]. diglyceride (1-16:1, 2-18:1) transport, cytoplasm-lipid particle, no gene assigned.
- diglyceride (1-16:1, 2-18:1) [mitochondrial membrane] <=> diglyceride (1-16:1, 2-18:1) [cytoplasm]. diglyceride (1-16:1, 2-18:1) transport, mitochondrial membrane-cytoplasm, no gene assigned.
- diglyceride (1-18:0, 2-18:1) [nucleus] <=> diglyceride (1-18:0, 2-18:1) [cytoplasm]. diglyceride (1-18:0, 2-18:1) transport, nucleus-cytoplasm, no gene assigned.
- diglyceride (1-18:0, 2-18:1) [cytoplasm] <=> diglyceride (1-18:0, 2-18:1) [endoplasmic reticulum membrane]. diglyceride (1-18:0, 2-18:1) transport, cytoplasm-ER membrane, no gene assigned.
- diglyceride (1-18:0, 2-18:1) [endoplasmic reticulum membrane] => 0.623014 diglyceride backbone [endoplasmic reticulum membrane] + 0.284483 C18:0 chain [cytoplasm] + 0.282467 C18:1 chain [cytoplasm]. diglyceride (1-18:0, 2-18:1) [endoplasmic reticulum membrane] SLIME rxn, no gene assigned. NOTES: pseudo-reaction part of the SLIMEr formalism (PR #112); units in mg/gDWh
- diglyceride (1-18:0, 2-18:1) [cytoplasm] <=> diglyceride (1-18:0, 2-18:1) [lipid particle]. diglyceride (1-18:0, 2-18:1) transport, cytoplasm-lipid particle, no gene assigned.
- diglyceride (1-18:1, 2-18:1) [nucleus] <=> diglyceride (1-18:1, 2-18:1) [cytoplasm]. diglyceride (1-18:1, 2-18:1) transport, nucleus-cytoplasm, no gene assigned.
- diglyceride (1-18:1, 2-18:1) [cytoplasm] <=> diglyceride (1-18:1, 2-18:1) [endoplasmic reticulum membrane]. diglyceride (1-18:1, 2-18:1) transport, cytoplasm-ER membrane, no gene assigned.
- diglyceride (1-18:1, 2-18:1) [endoplasmic reticulum membrane] => 0.620998 diglyceride backbone [endoplasmic reticulum membrane] + 0.564934 C18:1 chain [cytoplasm]. diglyceride (1-18:1, 2-18:1) [endoplasmic reticulum membrane] SLIME rxn, no gene assigned. NOTES: pseudo-reaction part of the SLIMEr formalism (PR #112); units in mg/gDWh
- diglyceride (1-18:1, 2-18:1) [cytoplasm] <=> diglyceride (1-18:1, 2-18:1) [lipid particle]. diglyceride (1-18:1, 2-18:1) transport, cytoplasm-lipid particle, no gene assigned.
- H2O [cytoplasm] <=> H2O [vacuolar membrane]. H2O transport, cytoplasm-vacuolar membrane, no gene assigned.
- phosphate [cytoplasm] <=> phosphate [vacuolar membrane]. phosphate transport, cytoplasm-vacuolar membrane, encoded by G0VKE9_NAUCC or G0VAR1_NAUCC or G0V6C9_NAUCC.
- H+ [cytoplasm] <=> H+ [vacuolar membrane]. H+ transport, cytoplasm-vacuolar membrane, no gene assigned.
- ATP [cytoplasm] <=> ATP [vacuolar membrane]. ATP transport, cytoplasm-vacuolar membrane, no gene assigned.
- ADP [cytoplasm] <=> ADP [vacuolar membrane]. ADP transport, cytoplasm-vacuolar membrane, no gene assigned.
- CO2 [cytoplasm] <=> CO2 [vacuolar membrane]. carbon dioxide transport, cytoplasm-vacuolar membrane, no gene assigned.
- 1-phosphatidyl-1D-myo-inositol 3,5-bisphosphate (1-16:0, 2-16:1) [vacuolar membrane] <=> 1-phosphatidyl-1D-myo-inositol 3,5-bisphosphate (1-16:0, 2-16:1) [cytoplasm]. 1-phosphatidyl-1D-myo-inositol 3,5-bisphosphate (1-16:0, 2-16:1) transport, vacuolar membrane-cytoplasm, no gene assigned.
- 1-phosphatidyl-1D-myo-inositol 3,5-bisphosphate (1-16:1, 2-16:1) [vacuolar membrane] <=> 1-phosphatidyl-1D-myo-inositol 3,5-bisphosphate (1-16:1, 2-16:1) [cytoplasm]. 1-phosphatidyl-1D-myo-inositol 3,5-bisphosphate (1-16:1, 2-16:1) transport, vacuolar membrane-cytoplasm, no gene assigned.
- 1-phosphatidyl-1D-myo-inositol 3,5-bisphosphate (1-18:0, 2-16:1) [vacuolar membrane] <=> 1-phosphatidyl-1D-myo-inositol 3,5-bisphosphate (1-18:0, 2-16:1) [cytoplasm]. 1-phosphatidyl-1D-myo-inositol 3,5-bisphosphate (1-18:0, 2-16:1) transport, vacuolar membrane-cytoplasm, no gene assigned.
- 1-phosphatidyl-1D-myo-inositol 3,5-bisphosphate (1-18:1, 2-16:1) [vacuolar membrane] <=> 1-phosphatidyl-1D-myo-inositol 3,5-bisphosphate (1-18:1, 2-16:1) [cytoplasm]. 1-phosphatidyl-1D-myo-inositol 3,5-bisphosphate (1-18:1, 2-16:1) transport, vacuolar membrane-cytoplasm, no gene assigned.
- 1-phosphatidyl-1D-myo-inositol 3,5-bisphosphate (1-16:0, 2-18:1) [vacuolar membrane] <=> 1-phosphatidyl-1D-myo-inositol 3,5-bisphosphate (1-16:0, 2-18:1) [cytoplasm]. 1-phosphatidyl-1D-myo-inositol 3,5-bisphosphate (1-16:0, 2-18:1) transport, vacuolar membrane-cytoplasm, no gene assigned.
- 1-phosphatidyl-1D-myo-inositol 3,5-bisphosphate (1-16:1, 2-18:1) [vacuolar membrane] <=> 1-phosphatidyl-1D-myo-inositol 3,5-bisphosphate (1-16:1, 2-18:1) [cytoplasm]. 1-phosphatidyl-1D-myo-inositol 3,5-bisphosphate (1-16:1, 2-18:1) transport, vacuolar membrane-cytoplasm, no gene assigned.
- 1-phosphatidyl-1D-myo-inositol 3,5-bisphosphate (1-18:0, 2-18:1) [vacuolar membrane] <=> 1-phosphatidyl-1D-myo-inositol 3,5-bisphosphate (1-18:0, 2-18:1) [cytoplasm]. 1-phosphatidyl-1D-myo-inositol 3,5-bisphosphate (1-18:0, 2-18:1) transport, vacuolar membrane-cytoplasm, no gene assigned.
- 1-phosphatidyl-1D-myo-inositol 3,5-bisphosphate (1-18:1, 2-18:1) [vacuolar membrane] <=> 1-phosphatidyl-1D-myo-inositol 3,5-bisphosphate (1-18:1, 2-18:1) [cytoplasm]. 1-phosphatidyl-1D-myo-inositol 3,5-bisphosphate (1-18:1, 2-18:1) transport, vacuolar membrane-cytoplasm, no gene assigned.
- H2O [cytoplasm] <=> H2O [Golgi membrane]. H2O transport, cytoplasm-Golgi membrane, no gene assigned.
- phosphate [cytoplasm] <=> phosphate [Golgi membrane]. phosphate transport, cytoplasm-Golgi membrane, no gene assigned.
- H+ [cytoplasm] <=> H+ [Golgi membrane]. H+ transport, cytoplasm-Golgi membrane, no gene assigned.
- CO2 [cytoplasm] <=> CO2 [Golgi membrane]. carbon dioxide transport, cytoplasm-Golgi membrane, no gene assigned.
- ATP [cytoplasm] <=> ATP [Golgi membrane]. ATP transport, cytoplasm-Golgi membrane, no gene assigned.
- ADP [cytoplasm] <=> ADP [Golgi membrane]. ADP transport, cytoplasm-Golgi membrane, no gene assigned.
- H2O [cytoplasm] <=> H2O [mitochondrial membrane]. H2O transport, cytoplasm-mitochondrial membrane, no gene assigned.
- CO2 [cytoplasm] <=> CO2 [mitochondrial membrane]. carbon dioxide transport, cytoplasm-mitochondrial membrane, no gene assigned.
- palmitoleoyl-CoA(4-) [cytoplasm] <=> palmitoleoyl-CoA(4-) [mitochondrial membrane]. palmitoleoyl-CoA transport, cytoplasm-mitochondrial membrane, no gene assigned.
- 1-acylglycerophosphocholine (16:0) + palmitoleoyl-CoA(4-) => phosphatidylcholine (1-16:0, 2-16:1) + CoA in the mitochondrial membrane. lysoPC acyltransferase (1-16:0, 2-16:1), mitochondrial membrane, no gene assigned.
- phosphatidylcholine (1-16:0, 2-16:1) [endoplasmic reticulum membrane] <=> phosphatidylcholine (1-16:0, 2-16:1) [mitochondrial membrane]. phosphatidylcholine (1-16:0, 2-16:1) transport, ER membrane-mitochondrial membrane, no gene assigned.
- 1-acylglycerophosphocholine (16:1) + palmitoleoyl-CoA(4-) => phosphatidylcholine (1-16:1, 2-16:1) + CoA in the mitochondrial membrane. lysoPC acyltransferase (1-16:1, 2-16:1), mitochondrial membrane, no gene assigned.
- phosphatidylcholine (1-16:1, 2-16:1) [endoplasmic reticulum membrane] <=> phosphatidylcholine (1-16:1, 2-16:1) [mitochondrial membrane]. phosphatidylcholine (1-16:1, 2-16:1) transport, ER membrane-mitochondrial membrane, no gene assigned.
- 1-acylglycerophosphocholine (18:0) + palmitoleoyl-CoA(4-) => phosphatidylcholine (1-18:0, 2-16:1) + CoA in the mitochondrial membrane. lysoPC acyltransferase (1-18:0, 2-16:1), mitochondrial membrane, no gene assigned.
- phosphatidylcholine (1-18:0, 2-16:1) [endoplasmic reticulum membrane] <=> phosphatidylcholine (1-18:0, 2-16:1) [mitochondrial membrane]. phosphatidylcholine (1-18:0, 2-16:1) transport, ER membrane-mitochondrial membrane, no gene assigned.
- 1-acylglycerophosphocholine (18:1) + palmitoleoyl-CoA(4-) => phosphatidylcholine (1-18:1, 2-16:1) + CoA in the mitochondrial membrane. lysoPC acyltransferase (1-18:1, 2-16:1), mitochondrial membrane, no gene assigned.
- phosphatidylcholine (1-18:1, 2-16:1) [endoplasmic reticulum membrane] <=> phosphatidylcholine (1-18:1, 2-16:1) [mitochondrial membrane]. phosphatidylcholine (1-18:1, 2-16:1) transport, ER membrane-mitochondrial membrane, no gene assigned.
- oleoyl-CoA [cytoplasm] <=> oleoyl-CoA [mitochondrial membrane]. oleoyl-CoA transport, cytoplasm-mitochondrial membrane, no gene assigned.
- 1-acylglycerophosphocholine (16:0) + oleoyl-CoA => phosphatidylcholine (1-16:0, 2-18:1) + CoA in the mitochondrial membrane. lysoPC acyltransferase (1-16:0, 2-18:1), mitochondrial membrane, no gene assigned.
- phosphatidylcholine (1-16:0, 2-18:1) [endoplasmic reticulum membrane] <=> phosphatidylcholine (1-16:0, 2-18:1) [mitochondrial membrane]. phosphatidylcholine (1-16:0, 2-18:1) transport, ER membrane-mitochondrial membrane, no gene assigned.
- 1-acylglycerophosphocholine (16:1) + oleoyl-CoA => phosphatidylcholine (1-16:1, 2-18:1) + CoA in the mitochondrial membrane. lysoPC acyltransferase (1-16:1, 2-18:1), mitochondrial membrane, no gene assigned.
- phosphatidylcholine (1-16:1, 2-18:1) [endoplasmic reticulum membrane] <=> phosphatidylcholine (1-16:1, 2-18:1) [mitochondrial membrane]. phosphatidylcholine (1-16:1, 2-18:1) transport, ER membrane-mitochondrial membrane, no gene assigned.
- 1-acylglycerophosphocholine (18:0) + oleoyl-CoA => phosphatidylcholine (1-18:0, 2-18:1) + CoA in the mitochondrial membrane. lysoPC acyltransferase (1-18:0, 2-18:1), mitochondrial membrane, no gene assigned.
- phosphatidylcholine (1-18:0, 2-18:1) [endoplasmic reticulum membrane] <=> phosphatidylcholine (1-18:0, 2-18:1) [mitochondrial membrane]. phosphatidylcholine (1-18:0, 2-18:1) transport, ER membrane-mitochondrial membrane, no gene assigned.
- 1-acylglycerophosphocholine (18:1) + oleoyl-CoA => phosphatidylcholine (1-18:1, 2-18:1) + CoA in the mitochondrial membrane. lysoPC acyltransferase (1-18:1, 2-18:1), mitochondrial membrane, no gene assigned.
- phosphatidylcholine (1-18:1, 2-18:1) [endoplasmic reticulum membrane] <=> phosphatidylcholine (1-18:1, 2-18:1) [mitochondrial membrane]. phosphatidylcholine (1-18:1, 2-18:1) transport, ER membrane-mitochondrial membrane, no gene assigned.
- CoA [mitochondrial membrane] <=> CoA [cytoplasm]. coenzyme A transport, mitochondrial membrane-cytoplasm, encoded by G0VGF7_NAUCC.
- triglyceride (1-16:0, 2-16:1, 3-16:0) [endoplasmic reticulum membrane] <=> triglyceride (1-16:0, 2-16:1, 3-16:0) [lipid particle]. TAG (1-16:0, 2-16:1, 3-16:0) transport, ER membrane-lipid particle, no gene assigned.
- triglyceride (1-16:0, 2-16:1, 3-16:1) [endoplasmic reticulum membrane] <=> triglyceride (1-16:0, 2-16:1, 3-16:1) [lipid particle]. TAG (1-16:0, 2-16:1, 3-16:1) transport, ER membrane-lipid particle, no gene assigned.
- triglyceride (1-16:0, 2-16:1, 3-18:0) [endoplasmic reticulum membrane] <=> triglyceride (1-16:0, 2-16:1, 3-18:0) [lipid particle]. TAG (1-16:0, 2-16:1, 3-18:0) transport, ER membrane-lipid particle, no gene assigned.
- triglyceride (1-16:0, 2-16:1, 3-18:1) [endoplasmic reticulum membrane] <=> triglyceride (1-16:0, 2-16:1, 3-18:1) [lipid particle]. TAG (1-16:0, 2-16:1, 3-18:1) transport, ER membrane-lipid particle, no gene assigned.
- triglyceride (1-16:1, 2-16:1, 3-16:0) [endoplasmic reticulum membrane] <=> triglyceride (1-16:1, 2-16:1, 3-16:0) [lipid particle]. TAG (1-16:1, 2-16:1, 3-16:0) transport, ER membrane-lipid particle, no gene assigned.
- triglyceride (1-16:1, 2-16:1, 3-16:1) [endoplasmic reticulum membrane] <=> triglyceride (1-16:1, 2-16:1, 3-16:1) [lipid particle]. TAG (1-16:1, 2-16:1, 3-16:1) transport, ER membrane-lipid particle, no gene assigned.
- triglyceride (1-16:1, 2-16:1, 3-18:0) [endoplasmic reticulum membrane] <=> triglyceride (1-16:1, 2-16:1, 3-18:0) [lipid particle]. TAG (1-16:1, 2-16:1, 3-18:0) transport, ER membrane-lipid particle, no gene assigned.
- triglyceride (1-16:1, 2-16:1, 3-18:1) [endoplasmic reticulum membrane] <=> triglyceride (1-16:1, 2-16:1, 3-18:1) [lipid particle]. TAG (1-16:1, 2-16:1, 3-18:1) transport, ER membrane-lipid particle, no gene assigned.
- triglyceride (1-18:0, 2-16:1, 3-16:0) [endoplasmic reticulum membrane] <=> triglyceride (1-18:0, 2-16:1, 3-16:0) [lipid particle]. TAG (1-18:0, 2-16:1, 3-16:0) transport, ER membrane-lipid particle, no gene assigned.
- triglyceride (1-18:0, 2-16:1, 3-16:1) [endoplasmic reticulum membrane] <=> triglyceride (1-18:0, 2-16:1, 3-16:1) [lipid particle]. TAG (1-18:0, 2-16:1, 3-16:1) transport, ER membrane-lipid particle, no gene assigned.
- triglyceride (1-18:0, 2-16:1, 3-18:0) [endoplasmic reticulum membrane] <=> triglyceride (1-18:0, 2-16:1, 3-18:0) [lipid particle]. TAG (1-18:0, 2-16:1, 3-18:0) transport, ER membrane-lipid particle, no gene assigned.
- triglyceride (1-18:0, 2-16:1, 3-18:1) [endoplasmic reticulum membrane] <=> triglyceride (1-18:0, 2-16:1, 3-18:1) [lipid particle]. TAG (1-18:0, 2-16:1, 3-18:1) transport, ER membrane-lipid particle, no gene assigned.
- triglyceride (1-18:1, 2-16:1, 3-16:0) [endoplasmic reticulum membrane] <=> triglyceride (1-18:1, 2-16:1, 3-16:0) [lipid particle]. TAG (1-18:1, 2-16:1, 3-16:0) transport, ER membrane-lipid particle, no gene assigned.
- triglyceride (1-18:1, 2-16:1, 3-16:1) [endoplasmic reticulum membrane] <=> triglyceride (1-18:1, 2-16:1, 3-16:1) [lipid particle]. TAG (1-18:1, 2-16:1, 3-16:1) transport, ER membrane-lipid particle, no gene assigned.
- triglyceride (1-18:1, 2-16:1, 3-18:0) [endoplasmic reticulum membrane] <=> triglyceride (1-18:1, 2-16:1, 3-18:0) [lipid particle]. TAG (1-18:1, 2-16:1, 3-18:0) transport, ER membrane-lipid particle, no gene assigned.
- triglyceride (1-18:1, 2-16:1, 3-18:1) [endoplasmic reticulum membrane] <=> triglyceride (1-18:1, 2-16:1, 3-18:1) [lipid particle]. TAG (1-18:1, 2-16:1, 3-18:1) transport, ER membrane-lipid particle, no gene assigned.
- triglyceride (1-16:0, 2-18:1, 3-16:0) [endoplasmic reticulum membrane] <=> triglyceride (1-16:0, 2-18:1, 3-16:0) [lipid particle]. TAG (1-16:0, 2-18:1, 3-16:0) transport, ER membrane-lipid particle, no gene assigned.
- triglyceride (1-16:0, 2-18:1, 3-16:1) [endoplasmic reticulum membrane] <=> triglyceride (1-16:0, 2-18:1, 3-16:1) [lipid particle]. TAG (1-16:0, 2-18:1, 3-16:1) transport, ER membrane-lipid particle, no gene assigned.
- triglyceride (1-16:0, 2-18:1, 3-18:0) [endoplasmic reticulum membrane] <=> triglyceride (1-16:0, 2-18:1, 3-18:0) [lipid particle]. TAG (1-16:0, 2-18:1, 3-18:0) transport, ER membrane-lipid particle, no gene assigned.
- triglyceride (1-16:0, 2-18:1, 3-18:1) [endoplasmic reticulum membrane] <=> triglyceride (1-16:0, 2-18:1, 3-18:1) [lipid particle]. TAG (1-16:0, 2-18:1, 3-18:1) transport, ER membrane-lipid particle, no gene assigned.
- triglyceride (1-16:1, 2-18:1, 3-16:0) [endoplasmic reticulum membrane] <=> triglyceride (1-16:1, 2-18:1, 3-16:0) [lipid particle]. TAG (1-16:1, 2-18:1, 3-16:0) transport, ER membrane-lipid particle, no gene assigned.
- triglyceride (1-16:1, 2-18:1, 3-16:1) [endoplasmic reticulum membrane] <=> triglyceride (1-16:1, 2-18:1, 3-16:1) [lipid particle]. TAG (1-16:1, 2-18:1, 3-16:1) transport, ER membrane-lipid particle, no gene assigned.
- triglyceride (1-16:1, 2-18:1, 3-18:0) [endoplasmic reticulum membrane] <=> triglyceride (1-16:1, 2-18:1, 3-18:0) [lipid particle]. TAG (1-16:1, 2-18:1, 3-18:0) transport, ER membrane-lipid particle, no gene assigned.
- triglyceride (1-16:1, 2-18:1, 3-18:1) [endoplasmic reticulum membrane] <=> triglyceride (1-16:1, 2-18:1, 3-18:1) [lipid particle]. TAG (1-16:1, 2-18:1, 3-18:1) transport, ER membrane-lipid particle, no gene assigned.
- triglyceride (1-18:0, 2-18:1, 3-16:0) [endoplasmic reticulum membrane] <=> triglyceride (1-18:0, 2-18:1, 3-16:0) [lipid particle]. TAG (1-18:0, 2-18:1, 3-16:0) transport, ER membrane-lipid particle, no gene assigned.
- triglyceride (1-18:0, 2-18:1, 3-16:1) [endoplasmic reticulum membrane] <=> triglyceride (1-18:0, 2-18:1, 3-16:1) [lipid particle]. TAG (1-18:0, 2-18:1, 3-16:1) transport, ER membrane-lipid particle, no gene assigned.
- triglyceride (1-18:0, 2-18:1, 3-18:0) [endoplasmic reticulum membrane] <=> triglyceride (1-18:0, 2-18:1, 3-18:0) [lipid particle]. TAG (1-18:0, 2-18:1, 3-18:0) transport, ER membrane-lipid particle, no gene assigned.
- triglyceride (1-18:0, 2-18:1, 3-18:1) [endoplasmic reticulum membrane] <=> triglyceride (1-18:0, 2-18:1, 3-18:1) [lipid particle]. TAG (1-18:0, 2-18:1, 3-18:1) transport, ER membrane-lipid particle, no gene assigned.
- triglyceride (1-18:1, 2-18:1, 3-16:0) [endoplasmic reticulum membrane] <=> triglyceride (1-18:1, 2-18:1, 3-16:0) [lipid particle]. TAG (1-18:1, 2-18:1, 3-16:0) transport, ER membrane-lipid particle, no gene assigned.
- triglyceride (1-18:1, 2-18:1, 3-16:1) [endoplasmic reticulum membrane] <=> triglyceride (1-18:1, 2-18:1, 3-16:1) [lipid particle]. TAG (1-18:1, 2-18:1, 3-16:1) transport, ER membrane-lipid particle, no gene assigned.
- triglyceride (1-18:1, 2-18:1, 3-18:0) [endoplasmic reticulum membrane] <=> triglyceride (1-18:1, 2-18:1, 3-18:0) [lipid particle]. TAG (1-18:1, 2-18:1, 3-18:0) transport, ER membrane-lipid particle, no gene assigned.
- triglyceride (1-18:1, 2-18:1, 3-18:1) [endoplasmic reticulum membrane] <=> triglyceride (1-18:1, 2-18:1, 3-18:1) [lipid particle]. TAG (1-18:1, 2-18:1, 3-18:1) transport, ER membrane-lipid particle, no gene assigned.
- ergosteryl palmitoleate [endoplasmic reticulum membrane] <=> ergosteryl palmitoleate [lipid particle]. ergosteryl palmitoleate transport, ER membrane-lipid particle, no gene assigned.
- ergosteryl oleate [endoplasmic reticulum membrane] <=> ergosteryl oleate [lipid particle]. ergosteryl oleate transport, ER membrane-lipid particle, no gene assigned.
- episteryl palmitoleate [endoplasmic reticulum membrane] <=> episteryl palmitoleate [lipid particle]. episteryl palmitoleate transport, ER membrane-lipid particle, no gene assigned.
- H2O + episteryl palmitoleate => H+ + palmitoleate + episterol in the lipid particle. episteryl ester hydrolase (16:1), lipid particle (EC 3.1.1.13), encoded by G0VE72_NAUCC or NCAS0A06810.
- episteryl oleate [endoplasmic reticulum membrane] <=> episteryl oleate [lipid particle]. episteryl oleate transport, ER membrane-lipid particle, no gene assigned.